# Phvul.001G010400 targets

Organism: Phaseolus vulgaris
Source: PlantRegMap
Method: promoter scan with the factor's binding motif, no further support

Genes with the motif in their promoter (1539):
Phvul.001G007200, Phvul.001G009100, Phvul.001G010200, Phvul.001G010600, Phvul.001G016000, Phvul.001G019400, Phvul.001G020100, Phvul.001G020400, Phvul.001G020500, Phvul.001G021400, Phvul.001G029900, Phvul.001G032300, Phvul.001G033200, Phvul.001G033300, Phvul.001G033600, Phvul.001G034400, Phvul.001G035300, Phvul.001G037100, Phvul.001G037500, Phvul.001G038600, Phvul.001G039200, Phvul.001G040200, Phvul.001G044200, Phvul.001G044300, Phvul.001G050200,
Phvul.001G051500, Phvul.001G051800, Phvul.001G053200, Phvul.001G055500, Phvul.001G056200, Phvul.001G061400, Phvul.001G061600, Phvul.001G063200, Phvul.001G063500, Phvul.001G064000, Phvul.001G064400, Phvul.001G067800, Phvul.001G068600, Phvul.001G071100, Phvul.001G072200, Phvul.001G074700, Phvul.001G077300, Phvul.001G079900, Phvul.001G081900, Phvul.001G085000, Phvul.001G085100, Phvul.001G087000, Phvul.001G087900, Phvul.001G088400, Phvul.001G090000,
Phvul.001G091200, Phvul.001G093500, Phvul.001G096000, Phvul.001G097100, Phvul.001G099100, Phvul.001G100600, Phvul.001G101200, Phvul.001G102000, Phvul.001G102400, Phvul.001G104400, Phvul.001G104800, Phvul.001G106200, Phvul.001G110400, Phvul.001G111100, Phvul.001G112200, Phvul.001G113700, Phvul.001G116600, Phvul.001G116700, Phvul.001G118800, Phvul.001G121200, Phvul.001G122500, Phvul.001G123500, Phvul.001G126100, Phvul.001G134100, Phvul.001G134800,
Phvul.001G136100, Phvul.001G137900, Phvul.001G138800, Phvul.001G141000, Phvul.001G145200, Phvul.001G147600, Phvul.001G148900, Phvul.001G150000, Phvul.001G152300, Phvul.001G155800, Phvul.001G156300, Phvul.001G156500, Phvul.001G157600, Phvul.001G158900, Phvul.001G159500, Phvul.001G160900, Phvul.001G162900, Phvul.001G163000, Phvul.001G165600, Phvul.001G166000, Phvul.001G167400, Phvul.001G169200, Phvul.001G170500, Phvul.001G171600, Phvul.001G172200,
Phvul.001G172600, Phvul.001G174700, Phvul.001G176000, Phvul.001G177500, Phvul.001G177600, Phvul.001G187500, Phvul.001G190800, Phvul.001G191400, Phvul.001G193300, Phvul.001G193700, Phvul.001G194700, Phvul.001G194800, Phvul.001G196300, Phvul.001G197800, Phvul.001G198100, Phvul.001G198300, Phvul.001G200600, Phvul.001G210100, Phvul.001G210200, Phvul.001G210800, Phvul.001G211600, Phvul.001G212700, Phvul.001G214000, Phvul.001G214400, Phvul.001G216500,
Phvul.001G221000, Phvul.001G221800, Phvul.001G222100, Phvul.001G222200, Phvul.001G226400, Phvul.001G231800, Phvul.001G233300, Phvul.001G239300, Phvul.001G241700, Phvul.001G243600, Phvul.001G243700, Phvul.001G246100, Phvul.001G249100, Phvul.001G250500, Phvul.001G251100, Phvul.001G254100, Phvul.001G255700, Phvul.001G256700, Phvul.001G259600, Phvul.001G259700, Phvul.001G261900, Phvul.001G262300, Phvul.001G262400, Phvul.001G265000, Phvul.001G266700,
Phvul.001G268700, Phvul.001G269200, Phvul.002G005600, Phvul.002G006400, Phvul.002G006500, Phvul.002G008900, Phvul.002G010700, Phvul.002G010800, Phvul.002G013100, Phvul.002G013900, Phvul.002G014400, Phvul.002G015200, Phvul.002G016800, Phvul.002G017600, Phvul.002G018200, Phvul.002G018700, Phvul.002G021800, Phvul.002G022900, Phvul.002G023600, Phvul.002G023700, Phvul.002G028500, Phvul.002G028800, Phvul.002G030900, Phvul.002G031700, Phvul.002G031800,
Phvul.002G032700, Phvul.002G033000, Phvul.002G033400, Phvul.002G036400, Phvul.002G038100, Phvul.002G038700, Phvul.002G041500, Phvul.002G042700, Phvul.002G043100, Phvul.002G043300, Phvul.002G045100, Phvul.002G049200, Phvul.002G049300, Phvul.002G051000, Phvul.002G053600, Phvul.002G054200, Phvul.002G055200, Phvul.002G055400, Phvul.002G057400, Phvul.002G059100, Phvul.002G059300, Phvul.002G063000, Phvul.002G066900, Phvul.002G067400, Phvul.002G071600,
Phvul.002G072700, Phvul.002G072900, Phvul.002G074600, Phvul.002G075300, Phvul.002G075500, Phvul.002G079300, Phvul.002G082200, Phvul.002G082900, Phvul.002G083800, Phvul.002G085200, Phvul.002G086800, Phvul.002G088200, Phvul.002G096200, Phvul.002G096900, Phvul.002G099400, Phvul.002G100300, Phvul.002G102700, Phvul.002G103700, Phvul.002G108100, Phvul.002G108200, Phvul.002G108300, Phvul.002G111600, Phvul.002G112800, Phvul.002G114200, Phvul.002G116500,
Phvul.002G118500, Phvul.002G119400, Phvul.002G124000, Phvul.002G126700, Phvul.002G130700, Phvul.002G131300, Phvul.002G133800, Phvul.002G135400, Phvul.002G135800, Phvul.002G143100, Phvul.002G144100, Phvul.002G146100, Phvul.002G146400, Phvul.002G147800, Phvul.002G149000, Phvul.002G149800, Phvul.002G150600, Phvul.002G153900, Phvul.002G155400, Phvul.002G157700, Phvul.002G158100, Phvul.002G158400, Phvul.002G160100, Phvul.002G162000, Phvul.002G163500,
Phvul.002G164000, Phvul.002G164100, Phvul.002G165300, Phvul.002G166700, Phvul.002G167800, Phvul.002G172700, Phvul.002G176500, Phvul.002G176700, Phvul.002G178400, Phvul.002G183600, Phvul.002G185500, Phvul.002G185700, Phvul.002G196400, Phvul.002G197900, Phvul.002G200900, Phvul.002G207200, Phvul.002G208600, Phvul.002G210100, Phvul.002G210200, Phvul.002G210300, Phvul.002G211600, Phvul.002G211800, Phvul.002G214200, Phvul.002G214800, Phvul.002G217200,
Phvul.002G220200, Phvul.002G224600, Phvul.002G227000, Phvul.002G228100, Phvul.002G228200, Phvul.002G228300, Phvul.002G229200, Phvul.002G229400, Phvul.002G229800, Phvul.002G232500, Phvul.002G248600, Phvul.002G249500, Phvul.002G250900, Phvul.002G251400, Phvul.002G252700, Phvul.002G253300, Phvul.002G255000, Phvul.002G262300, Phvul.002G262400, Phvul.002G263000, Phvul.002G265300, Phvul.002G267000, Phvul.002G267800, Phvul.002G268300, Phvul.002G268600,
Phvul.002G270600, Phvul.002G272000, Phvul.002G272100, Phvul.002G274200, Phvul.002G277000, Phvul.002G281100, Phvul.002G281600, Phvul.002G283800, Phvul.002G285700, Phvul.002G288700, Phvul.002G289300, Phvul.002G289600, Phvul.002G289700, Phvul.002G291500, Phvul.002G294200, Phvul.002G296400, Phvul.002G298900, Phvul.002G300800, Phvul.002G301400, Phvul.002G306100, Phvul.002G306600, Phvul.002G306800, Phvul.002G309500, Phvul.002G311600, Phvul.002G314200,
Phvul.002G315100, Phvul.002G317600, Phvul.002G320700, Phvul.002G320800, Phvul.002G321400, Phvul.002G325300, Phvul.002G326200, Phvul.002G326400, Phvul.002G327900, Phvul.002G331800, Phvul.002G332000, Phvul.002G333400, Phvul.003G000100, Phvul.003G000300, Phvul.003G001700, Phvul.003G004500, Phvul.003G005900, Phvul.003G012800, Phvul.003G013600, Phvul.003G014700, Phvul.003G016500, Phvul.003G017000, Phvul.003G017200, Phvul.003G020100, Phvul.003G021600,
Phvul.003G021900, Phvul.003G023400, Phvul.003G027300, Phvul.003G034700, Phvul.003G035200, Phvul.003G035600, Phvul.003G036500, Phvul.003G037000, Phvul.003G037200, Phvul.003G040000, Phvul.003G040600, Phvul.003G044800, Phvul.003G044900, Phvul.003G047900, Phvul.003G048200, Phvul.003G051000, Phvul.003G051200, Phvul.003G051500, Phvul.003G056100, Phvul.003G056200, Phvul.003G056300, Phvul.003G060100, Phvul.003G063800, Phvul.003G065700, Phvul.003G065800,
Phvul.003G066500, Phvul.003G066600, Phvul.003G069100, Phvul.003G070000, Phvul.003G070500, Phvul.003G072300, Phvul.003G072700, Phvul.003G073000, Phvul.003G074500, Phvul.003G076700, Phvul.003G078100, Phvul.003G083900, Phvul.003G085600, Phvul.003G086600, Phvul.003G088900, Phvul.003G091200, Phvul.003G092000, Phvul.003G092100, Phvul.003G092200, Phvul.003G093500, Phvul.003G095600, Phvul.003G096900, Phvul.003G098300, Phvul.003G098700, Phvul.003G110800,
Phvul.003G111400, Phvul.003G113600, Phvul.003G114000, Phvul.003G115600, Phvul.003G115800, Phvul.003G116100, Phvul.003G117900, Phvul.003G118700, Phvul.003G118900, Phvul.003G119600, Phvul.003G121900, Phvul.003G123000, Phvul.003G124400, Phvul.003G125200, Phvul.003G125400, Phvul.003G126600, Phvul.003G127600, Phvul.003G127800, Phvul.003G127900, Phvul.003G128600, Phvul.003G129100, Phvul.003G129700, Phvul.003G130400, Phvul.003G131500, Phvul.003G132500,
Phvul.003G133000, Phvul.003G133400, Phvul.003G134500, Phvul.003G134800, Phvul.003G135300, Phvul.003G137500, Phvul.003G138300, Phvul.003G139000, Phvul.003G144400, Phvul.003G144500, Phvul.003G145000, Phvul.003G145600, Phvul.003G147000, Phvul.003G147400, Phvul.003G147600, Phvul.003G147700, Phvul.003G152100, Phvul.003G154400, Phvul.003G154600, Phvul.003G157400, Phvul.003G158700, Phvul.003G160500, Phvul.003G162700, Phvul.003G164800, Phvul.003G165400,
Phvul.003G167600, Phvul.003G167800, Phvul.003G168900, Phvul.003G171100, Phvul.003G171200, Phvul.003G172100, Phvul.003G175200, Phvul.003G176300, Phvul.003G181900, Phvul.003G184700, Phvul.003G185000, Phvul.003G188900, Phvul.003G190300, Phvul.003G191100, Phvul.003G193000, Phvul.003G194300, Phvul.003G195800, Phvul.003G197200, Phvul.003G198000, Phvul.003G198400, Phvul.003G202400, Phvul.003G202500, Phvul.003G203700, Phvul.003G204500, Phvul.003G206900,
Phvul.003G207300, Phvul.003G212900, Phvul.003G213600, Phvul.003G216900, Phvul.003G217400, Phvul.003G220100, Phvul.003G222600, Phvul.003G226100, Phvul.003G229400, Phvul.003G229500, Phvul.003G230800, Phvul.003G231700, Phvul.003G234800, Phvul.003G235000, Phvul.003G236100, Phvul.003G236300, Phvul.003G239600, Phvul.003G239700, Phvul.003G240100, Phvul.003G241600, Phvul.003G241800, Phvul.003G241900, Phvul.003G242200, Phvul.003G242600, Phvul.003G243000,
Phvul.003G246800, Phvul.003G250000, Phvul.003G250700, Phvul.003G251200, Phvul.003G254400, Phvul.003G254600, Phvul.003G254700, Phvul.003G257200, Phvul.003G258300, Phvul.003G258900, Phvul.003G259700, Phvul.003G260700, Phvul.003G261100, Phvul.003G262400, Phvul.003G262500, Phvul.003G263000, Phvul.003G264000, Phvul.003G265800, Phvul.003G266200, Phvul.003G266300, Phvul.003G266600, Phvul.003G269000, Phvul.003G269100, Phvul.003G271400, Phvul.003G271600,
Phvul.003G271800, Phvul.003G277400, Phvul.003G277800, Phvul.003G278800, Phvul.003G278900, Phvul.003G280400, Phvul.003G281600, Phvul.003G282200, Phvul.003G284300, Phvul.003G285900, Phvul.003G289700, Phvul.003G290600, Phvul.003G290800, Phvul.003G297300, Phvul.004G001100, Phvul.004G001300, Phvul.004G001400, Phvul.004G005200, Phvul.004G008600, Phvul.004G010600, Phvul.004G011700, Phvul.004G012400, Phvul.004G014000, Phvul.004G014500, Phvul.004G017300,
Phvul.004G019200, Phvul.004G023100, Phvul.004G024400, Phvul.004G025800, Phvul.004G026600, Phvul.004G026900, Phvul.004G030000, Phvul.004G033900, Phvul.004G036000, Phvul.004G038500, Phvul.004G039000, Phvul.004G039400, Phvul.004G039500, Phvul.004G040900, Phvul.004G041300, Phvul.004G045300, Phvul.004G046500, Phvul.004G050400, Phvul.004G051400, Phvul.004G052800, Phvul.004G053700, Phvul.004G056400, Phvul.004G057300, Phvul.004G060200, Phvul.004G060500,
Phvul.004G063300, Phvul.004G064900, Phvul.004G067700, Phvul.004G069100, Phvul.004G071200, Phvul.004G073900, Phvul.004G075400, Phvul.004G075600, Phvul.004G081900, Phvul.004G084500, Phvul.004G085300, Phvul.004G085700, Phvul.004G086700, Phvul.004G087800, Phvul.004G089900, Phvul.004G091000, Phvul.004G096400, Phvul.004G102400, Phvul.004G102600, Phvul.004G105200, Phvul.004G105400, Phvul.004G105700, Phvul.004G106200, Phvul.004G108300, Phvul.004G108400,
Phvul.004G109200, Phvul.004G114600, Phvul.004G117200, Phvul.004G120900, Phvul.004G124800, Phvul.004G125900, Phvul.004G127900, Phvul.004G128200, Phvul.004G128900, Phvul.004G130300, Phvul.004G130900, Phvul.004G131300, Phvul.004G133700, Phvul.004G136700, Phvul.004G141300, Phvul.004G142200, Phvul.004G143400, Phvul.004G144600, Phvul.004G158100, Phvul.004G167800, Phvul.004G169800, Phvul.004G174900, Phvul.004G177000, Phvul.004G177700, Phvul.005G000700,
Phvul.005G002800, Phvul.005G005400, Phvul.005G006400, Phvul.005G006500, Phvul.005G008300, Phvul.005G008800, Phvul.005G018400, Phvul.005G019400, Phvul.005G025700, Phvul.005G025800, Phvul.005G027000, Phvul.005G029300, Phvul.005G029500, Phvul.005G030600, Phvul.005G030700, Phvul.005G032000, Phvul.005G033000, Phvul.005G034200, Phvul.005G035400, Phvul.005G036000, Phvul.005G037500, Phvul.005G038300, Phvul.005G040500, Phvul.005G041200, Phvul.005G041300,
Phvul.005G042000, Phvul.005G045700, Phvul.005G048300, Phvul.005G049200, Phvul.005G052600, Phvul.005G052900, Phvul.005G057000, Phvul.005G058200, Phvul.005G059700, Phvul.005G062300, Phvul.005G064100, Phvul.005G065300, Phvul.005G070400, Phvul.005G073200, Phvul.005G073900, Phvul.005G078800, Phvul.005G079700, Phvul.005G079800, Phvul.005G079900, Phvul.005G083300, Phvul.005G084600, Phvul.005G084700, Phvul.005G084800, Phvul.005G086300, Phvul.005G089200,
Phvul.005G089700, Phvul.005G090200, Phvul.005G091500, Phvul.005G092500, Phvul.005G092600, Phvul.005G094300, Phvul.005G096700, Phvul.005G098000, Phvul.005G098200, Phvul.005G098300, Phvul.005G098600, Phvul.005G100000, Phvul.005G101900, Phvul.005G103600, Phvul.005G104900, Phvul.005G106600, Phvul.005G110300, Phvul.005G111300, Phvul.005G118000, Phvul.005G120200, Phvul.005G120800, Phvul.005G126800, Phvul.005G127400, Phvul.005G137100, Phvul.005G137700,
Phvul.005G138100, Phvul.005G138500, Phvul.005G139800, Phvul.005G141100, Phvul.005G142300, Phvul.005G143300, Phvul.005G147600, Phvul.005G148600, Phvul.005G149000, Phvul.005G149600, Phvul.005G153800, Phvul.005G154000, Phvul.005G155900, Phvul.005G156400, Phvul.005G156500, Phvul.005G158400, Phvul.005G158900, Phvul.005G161500, Phvul.005G164800, Phvul.005G166900, Phvul.005G173000, Phvul.005G175900, Phvul.005G176300, Phvul.005G176900, Phvul.005G177500,
Phvul.005G181900, Phvul.005G183600, Phvul.005G184000, Phvul.005G184100, Phvul.005G184200, Phvul.005G184300, Phvul.005G184900, Phvul.005G185000, Phvul.005G186100, Phvul.006G003500, Phvul.006G003600, Phvul.006G005800, Phvul.006G006400, Phvul.006G007100, Phvul.006G007300, Phvul.006G008800, Phvul.006G009200, Phvul.006G011800, Phvul.006G012500, Phvul.006G017300, Phvul.006G018400, Phvul.006G019300, Phvul.006G020500, Phvul.006G022100, Phvul.006G024500,
Phvul.006G028200, Phvul.006G029700, Phvul.006G029800, Phvul.006G031100, Phvul.006G031800, Phvul.006G033300, Phvul.006G037200, Phvul.006G040300, Phvul.006G042600, Phvul.006G046700, Phvul.006G047000, Phvul.006G051200, Phvul.006G052300, Phvul.006G054600, Phvul.006G057400, Phvul.006G057900, Phvul.006G058700, Phvul.006G060400, Phvul.006G062800, Phvul.006G063000, Phvul.006G069000, Phvul.006G074600, Phvul.006G077100, Phvul.006G079200, Phvul.006G080000,
Phvul.006G081000, Phvul.006G083700, Phvul.006G083800, Phvul.006G087100, Phvul.006G093700, Phvul.006G096500, Phvul.006G100300, Phvul.006G102100, Phvul.006G107000, Phvul.006G109700, Phvul.006G111400, Phvul.006G115100, Phvul.006G117500, Phvul.006G119400, Phvul.006G119600, Phvul.006G121600, Phvul.006G122700, Phvul.006G124100, Phvul.006G124200, Phvul.006G126600, Phvul.006G134700, Phvul.006G136900, Phvul.006G137400, Phvul.006G138400, Phvul.006G138900,
Phvul.006G139400, Phvul.006G140500, Phvul.006G142800, Phvul.006G146900, Phvul.006G147000, Phvul.006G147200, Phvul.006G148600, Phvul.006G150800, Phvul.006G151200, Phvul.006G152900, Phvul.006G154700, Phvul.006G156000, Phvul.006G156100, Phvul.006G156200, Phvul.006G156600, Phvul.006G157800, Phvul.006G161100, Phvul.006G162100, Phvul.006G164100, Phvul.006G164600, Phvul.006G164700, Phvul.006G167400, Phvul.006G167500, Phvul.006G167600, Phvul.006G169200,
Phvul.006G169700, Phvul.006G172000, Phvul.006G175100, Phvul.006G179200, Phvul.006G182200, Phvul.006G184100, Phvul.006G184800, Phvul.006G185000, Phvul.006G186200, Phvul.006G188100, Phvul.006G188400, Phvul.006G188800, Phvul.006G192100, Phvul.006G195700, Phvul.006G198900, Phvul.006G199000, Phvul.006G202100, Phvul.006G205300, Phvul.006G206400, Phvul.006G207000, Phvul.006G210000, Phvul.006G213400, Phvul.006G215600, Phvul.007G000800, Phvul.007G001300,
Phvul.007G001800, Phvul.007G001900, Phvul.007G002200, Phvul.007G003100, Phvul.007G005100, Phvul.007G012300, Phvul.007G012800, Phvul.007G014400, Phvul.007G014500, Phvul.007G018700, Phvul.007G021500, Phvul.007G022200, Phvul.007G022700, Phvul.007G023400, Phvul.007G023500, Phvul.007G025200, Phvul.007G029200, Phvul.007G031000, Phvul.007G031200, Phvul.007G031300, Phvul.007G031500, Phvul.007G032100, Phvul.007G034400, Phvul.007G034600, Phvul.007G037800,
Phvul.007G038800, Phvul.007G039400, Phvul.007G041500, Phvul.007G043400, Phvul.007G044500, Phvul.007G047800, Phvul.007G049300, Phvul.007G050000, Phvul.007G052800, Phvul.007G053900, Phvul.007G057100, Phvul.007G058500, Phvul.007G059700, Phvul.007G060000, Phvul.007G066500, Phvul.007G067100, Phvul.007G067300, Phvul.007G071100, Phvul.007G072700, Phvul.007G073300, Phvul.007G074400, Phvul.007G074800, Phvul.007G075000, Phvul.007G078200, Phvul.007G078900,
Phvul.007G079200, Phvul.007G079500, Phvul.007G080500, Phvul.007G081500, Phvul.007G083500, Phvul.007G088100, Phvul.007G088800, Phvul.007G089000, Phvul.007G091800, Phvul.007G093500, Phvul.007G094300, Phvul.007G095200, Phvul.007G095300, Phvul.007G097000, Phvul.007G102900, Phvul.007G104800, Phvul.007G105600, Phvul.007G109100, Phvul.007G110300, Phvul.007G110500, Phvul.007G111000, Phvul.007G111200, Phvul.007G114400, Phvul.007G114700, Phvul.007G117300,
Phvul.007G117500, Phvul.007G118100, Phvul.007G119200, Phvul.007G121700, Phvul.007G121800, Phvul.007G122000, Phvul.007G122400, Phvul.007G125300, Phvul.007G127500, Phvul.007G127900, Phvul.007G131000, Phvul.007G136600, Phvul.007G138600, Phvul.007G141800, Phvul.007G142900, Phvul.007G143700, Phvul.007G146100, Phvul.007G146400, Phvul.007G146900, Phvul.007G147000, Phvul.007G148800, Phvul.007G151800, Phvul.007G152700, Phvul.007G154800, Phvul.007G156100,
Phvul.007G159300, Phvul.007G162400, Phvul.007G166300, Phvul.007G166700, Phvul.007G169300, Phvul.007G172900, Phvul.007G174700, Phvul.007G175300, Phvul.007G176800, Phvul.007G183900, Phvul.007G184800, Phvul.007G185100, Phvul.007G186800, Phvul.007G191400, Phvul.007G193100, Phvul.007G194500, Phvul.007G194600, Phvul.007G194700, Phvul.007G197100, Phvul.007G197300, Phvul.007G200100, Phvul.007G200800, Phvul.007G201000, Phvul.007G203300, Phvul.007G205600,
Phvul.007G209300, Phvul.007G209700, Phvul.007G211900, Phvul.007G212000, Phvul.007G215600, Phvul.007G217100, Phvul.007G219500, Phvul.007G221500, Phvul.007G222400, Phvul.007G226200, Phvul.007G226500, Phvul.007G230900, Phvul.007G231000, Phvul.007G232500, Phvul.007G236700, Phvul.007G238000, Phvul.007G244200, Phvul.007G244400, Phvul.007G244700, Phvul.007G247700, Phvul.007G248900, Phvul.007G250300, Phvul.007G251500, Phvul.007G252300, Phvul.007G256100,
Phvul.007G261400, Phvul.007G261700, Phvul.007G262800, Phvul.007G263200, Phvul.007G263400, Phvul.007G264800, Phvul.007G266000, Phvul.007G267700, Phvul.007G268000, Phvul.007G269200, Phvul.007G279300, Phvul.007G281000, Phvul.008G000900, Phvul.008G001700, Phvul.008G002500, Phvul.008G003600, Phvul.008G004000, Phvul.008G008100, Phvul.008G008200, Phvul.008G011100, Phvul.008G012400, Phvul.008G026100, Phvul.008G030100, Phvul.008G032300, Phvul.008G035700,
Phvul.008G036500, Phvul.008G038900, Phvul.008G041100, Phvul.008G042700, Phvul.008G044800, Phvul.008G045000, Phvul.008G046900, Phvul.008G047000, Phvul.008G052700, Phvul.008G054700, Phvul.008G056500, Phvul.008G059500, Phvul.008G068700, Phvul.008G071300, Phvul.008G075400, Phvul.008G076800, Phvul.008G079700, Phvul.008G079800, Phvul.008G081000, Phvul.008G081800, Phvul.008G086900, Phvul.008G087000, Phvul.008G087100, Phvul.008G089800, Phvul.008G090100,
Phvul.008G091000, Phvul.008G092400, Phvul.008G093100, Phvul.008G096700, Phvul.008G098900, Phvul.008G100400, Phvul.008G101600, Phvul.008G103400, Phvul.008G104200, Phvul.008G105900, Phvul.008G106700, Phvul.008G111000, Phvul.008G113100, Phvul.008G113700, Phvul.008G116800, Phvul.008G117600, Phvul.008G117900, Phvul.008G123300, Phvul.008G126500, Phvul.008G127900, Phvul.008G128600, Phvul.008G129200, Phvul.008G130500, Phvul.008G132800, Phvul.008G133200,
Phvul.008G133400, Phvul.008G138200, Phvul.008G139400, Phvul.008G139700, Phvul.008G140900, Phvul.008G143000, Phvul.008G144800, Phvul.008G146100, Phvul.008G147300, Phvul.008G148500, Phvul.008G150800, Phvul.008G151000, Phvul.008G151100, Phvul.008G151300, Phvul.008G151400, Phvul.008G154500, Phvul.008G154600, Phvul.008G158400, Phvul.008G159600, Phvul.008G161600, Phvul.008G161700, Phvul.008G163300, Phvul.008G164700, Phvul.008G165800, Phvul.008G166700,
Phvul.008G167300, Phvul.008G167400, Phvul.008G169700, Phvul.008G171600, Phvul.008G171800, Phvul.008G175300, Phvul.008G176200, Phvul.008G179800, Phvul.008G181100, Phvul.008G181600, Phvul.008G183600, Phvul.008G183800, Phvul.008G187100, Phvul.008G189100, Phvul.008G189300, Phvul.008G196000, Phvul.008G196800, Phvul.008G203300, Phvul.008G208300, Phvul.008G213500, Phvul.008G218700, Phvul.008G222600, Phvul.008G222900, Phvul.008G223600, Phvul.008G224300,
Phvul.008G227100, Phvul.008G230800, Phvul.008G231900, Phvul.008G237700, Phvul.008G245200, Phvul.008G247000, Phvul.008G251100, Phvul.008G255400, Phvul.008G255600, Phvul.008G258200, Phvul.008G262500, Phvul.008G263500, Phvul.008G265400, Phvul.008G267000, Phvul.008G269800, Phvul.008G272000, Phvul.008G274500, Phvul.008G276200, Phvul.008G277100, Phvul.008G277900, Phvul.008G278500, Phvul.008G280000, Phvul.008G281400, Phvul.008G284600, Phvul.008G288400,
Phvul.008G290200, Phvul.008G290300, Phvul.008G291800, Phvul.008G292200, Phvul.008G293100, Phvul.009G002400, Phvul.009G004600, Phvul.009G007000, Phvul.009G008600, Phvul.009G013500, Phvul.009G017300, Phvul.009G017800, Phvul.009G017900, Phvul.009G018100, Phvul.009G019400, Phvul.009G019800, Phvul.009G022500, Phvul.009G027300, Phvul.009G027500, Phvul.009G028600, Phvul.009G030400, Phvul.009G031600, Phvul.009G031800, Phvul.009G032800, Phvul.009G033400,
Phvul.009G034700, Phvul.009G036000, Phvul.009G040000, Phvul.009G042200, Phvul.009G042700, Phvul.009G043500, Phvul.009G047200, Phvul.009G047300, Phvul.009G049800, Phvul.009G059200, Phvul.009G061700, Phvul.009G062700, Phvul.009G063100, Phvul.009G065500, Phvul.009G068700, Phvul.009G068800, Phvul.009G069400, Phvul.009G069700, Phvul.009G069900, Phvul.009G070700, Phvul.009G072100, Phvul.009G073200, Phvul.009G074400, Phvul.009G075500, Phvul.009G077700,
Phvul.009G079200, Phvul.009G079300, Phvul.009G080800, Phvul.009G081100, Phvul.009G081600, Phvul.009G082400, Phvul.009G084300, Phvul.009G084900, Phvul.009G088400, Phvul.009G089900, Phvul.009G090900, Phvul.009G094700, Phvul.009G097200, Phvul.009G097600, Phvul.009G098800, Phvul.009G100900, Phvul.009G103600, Phvul.009G104800, Phvul.009G105000, Phvul.009G108700, Phvul.009G108900, Phvul.009G110900, Phvul.009G113800, Phvul.009G114600, Phvul.009G115200,
Phvul.009G122500, Phvul.009G123100, Phvul.009G131400, Phvul.009G132400, Phvul.009G136100, Phvul.009G137800, Phvul.009G137900, Phvul.009G139600, Phvul.009G140400, Phvul.009G140500, Phvul.009G140900, Phvul.009G141600, Phvul.009G143900, Phvul.009G144500, Phvul.009G147400, Phvul.009G147700, Phvul.009G154600, Phvul.009G155300, Phvul.009G155500, Phvul.009G163200, Phvul.009G170700, Phvul.009G172600, Phvul.009G173200, Phvul.009G177600, Phvul.009G178100,
Phvul.009G178600, Phvul.009G182200, Phvul.009G182500, Phvul.009G186600, Phvul.009G188100, Phvul.009G188600, Phvul.009G189000, Phvul.009G189500, Phvul.009G192600, Phvul.009G192900, Phvul.009G195900, Phvul.009G196400, Phvul.009G196700, Phvul.009G202400, Phvul.009G209100, Phvul.009G209400, Phvul.009G209600, Phvul.009G209700, Phvul.009G210700, Phvul.009G211200, Phvul.009G212800, Phvul.009G212900, Phvul.009G214700, Phvul.009G215100, Phvul.009G216500,
Phvul.009G218400, Phvul.009G219600, Phvul.009G219800, Phvul.009G220400, Phvul.009G222100, Phvul.009G224200, Phvul.009G224600, Phvul.009G225300, Phvul.009G226700, Phvul.009G229600, Phvul.009G231500, Phvul.009G245700, Phvul.009G252800, Phvul.009G253800, Phvul.009G254700, Phvul.009G257900, Phvul.010G001600, Phvul.010G002100, Phvul.010G003300, Phvul.010G006500, Phvul.010G008400, Phvul.010G010000, Phvul.010G012900, Phvul.010G014100, Phvul.010G014300,
Phvul.010G015100, Phvul.010G015500, Phvul.010G017100, Phvul.010G019100, Phvul.010G019300, Phvul.010G019400, Phvul.010G019500, Phvul.010G020300, Phvul.010G022000, Phvul.010G030100, Phvul.010G030700, Phvul.010G031300, Phvul.010G039600, Phvul.010G044000, Phvul.010G045100, Phvul.010G049800, Phvul.010G052600, Phvul.010G054100, Phvul.010G054500, Phvul.010G054800, Phvul.010G055200, Phvul.010G055400, Phvul.010G055900, Phvul.010G056800, Phvul.010G057000,
Phvul.010G057300, Phvul.010G058400, Phvul.010G059700, Phvul.010G060300, Phvul.010G060400, Phvul.010G061300, Phvul.010G061800, Phvul.010G063900, Phvul.010G064300, Phvul.010G064700, Phvul.010G065400, Phvul.010G065700, Phvul.010G070500, Phvul.010G070700, Phvul.010G071400, Phvul.010G072100, Phvul.010G072900, Phvul.010G073100, Phvul.010G075500, Phvul.010G076300, Phvul.010G076600, Phvul.010G079000, Phvul.010G080300, Phvul.010G080500, Phvul.010G080600,
Phvul.010G083000, Phvul.010G083800, Phvul.010G084000, Phvul.010G086500, Phvul.010G091200, Phvul.010G092400, Phvul.010G093800, Phvul.010G096500, Phvul.010G100400, Phvul.010G102600, Phvul.010G106300, Phvul.010G107100, Phvul.010G108000, Phvul.010G114800, Phvul.010G117500, Phvul.010G119100, Phvul.010G119800, Phvul.010G120200, Phvul.010G120300, Phvul.010G124600, Phvul.010G126800, Phvul.010G131300, Phvul.010G135400, Phvul.010G136100, Phvul.010G136200,
Phvul.010G140100, Phvul.010G141900, Phvul.010G146300, Phvul.010G146600, Phvul.010G147300, Phvul.010G147500, Phvul.010G150300, Phvul.010G157500, Phvul.010G157700, Phvul.010G158700, Phvul.010G159000, Phvul.010G160400, Phvul.010G162000, Phvul.010G162200, Phvul.010G162500, Phvul.010G162800, Phvul.011G000100, Phvul.011G001700, Phvul.011G001900, Phvul.011G002000, Phvul.011G003000, Phvul.011G004600, Phvul.011G005100, Phvul.011G005700, Phvul.011G006100,
Phvul.011G008400, Phvul.011G008800, Phvul.011G009600, Phvul.011G009700, Phvul.011G012400, Phvul.011G015500, Phvul.011G016500, Phvul.011G017500, Phvul.011G021300, Phvul.011G024000, Phvul.011G029400, Phvul.011G029800, Phvul.011G030000, Phvul.011G031200, Phvul.011G033900, Phvul.011G038000, Phvul.011G041000, Phvul.011G041300, Phvul.011G042700, Phvul.011G046200, Phvul.011G046500, Phvul.011G047500, Phvul.011G054100, Phvul.011G055200, Phvul.011G056800,
Phvul.011G058400, Phvul.011G058500, Phvul.011G059300, Phvul.011G061200, Phvul.011G063400, Phvul.011G065900, Phvul.011G066800, Phvul.011G067000, Phvul.011G069200, Phvul.011G073300, Phvul.011G075100, Phvul.011G076000, Phvul.011G076400, Phvul.011G079300, Phvul.011G079600, Phvul.011G080000, Phvul.011G080200, Phvul.011G082000, Phvul.011G082500, Phvul.011G084000, Phvul.011G088100, Phvul.011G088300, Phvul.011G089700, Phvul.011G090100, Phvul.011G095500,
Phvul.011G095800, Phvul.011G098900, Phvul.011G100900, Phvul.011G104000, Phvul.011G105000, Phvul.011G107300, Phvul.011G107500, Phvul.011G107600, Phvul.011G113800, Phvul.011G117100, Phvul.011G117200, Phvul.011G118000, Phvul.011G119400, Phvul.011G120500, Phvul.011G120700, Phvul.011G121100, Phvul.011G121200, Phvul.011G121400, Phvul.011G122100, Phvul.011G122200, Phvul.011G122400, Phvul.011G124300, Phvul.011G125100, Phvul.011G129300, Phvul.011G129700,
Phvul.011G132600, Phvul.011G133800, Phvul.011G135200, Phvul.011G136000, Phvul.011G139600, Phvul.011G140600, Phvul.011G141300, Phvul.011G142500, Phvul.011G146000, Phvul.011G146400, Phvul.011G147000, Phvul.011G148300, Phvul.011G148400, Phvul.011G149100, Phvul.011G149900, Phvul.011G151500, Phvul.011G151700, Phvul.011G152500, Phvul.011G152600, Phvul.011G153600, Phvul.011G156300, Phvul.011G156400, Phvul.011G158800, Phvul.011G160300, Phvul.011G160400,
Phvul.011G161000, Phvul.011G165100, Phvul.011G165200, Phvul.011G166300, Phvul.011G166800, Phvul.011G168400, Phvul.011G168900, Phvul.011G169200, Phvul.011G170500, Phvul.011G170700, Phvul.011G170800, Phvul.011G171300, Phvul.011G172000, Phvul.011G174500, Phvul.011G178500, Phvul.011G178800, Phvul.011G181100, Phvul.011G182000, Phvul.011G186500, Phvul.011G190700, Phvul.011G192000, Phvul.011G197000, Phvul.011G200100, Phvul.011G200400, Phvul.011G201100,
Phvul.011G203900, Phvul.011G207900, Phvul.011G210900, Phvul.011G214700, Phvul.011G215300, Phvul.011G216600, Phvul.L000700, Phvul.L001400, Phvul.L005400, Phvul.L007400, Phvul.L008300, Phvul.L009600, Phvul.L010000, Phvul.L011500
